Porphyrin metabolism - Fibrella sp. ES10-3-2-2
KEGG pathway fib00860
Organism: Fibrella sp. ES10-3-2-2 (Prokaryotes > Bacteria > Bacteroidota > Fibrella)
The steps and any description are KEGG's general ones. This genome's genes are matched to them by orthology.
Class: Metabolism > Metabolism of cofactors and vitamins

## Heme biosynthesis, plants and bacteria, glutamate => heme (module M00121, complete in this genome)
(1) L-Glutamate => L-Glutamyl-tRNA(Glu). tRNA(Glu) + L-Glutamate + ATP <=> L-Glutamyl-tRNA(Glu) + Diphosphate + AMP (R05578, EC 6.1.1.17). Catalysed by glutamyl-tRNA synthetase: A6C57_06050, A6C57_19195.
(2) L-Glutamyl-tRNA(Glu) => (S)-4-Amino-5-oxopentanoate. L-Glutamyl-tRNA(Glu) + NADPH + H+ <=> (S)-4-Amino-5-oxopentanoate + tRNA(Glu) + NADP+ (R04109, EC 1.2.1.70). Catalysed by glutamyl-tRNA reductase: A6C57_03990.
(3) (S)-4-Amino-5-oxopentanoate => 5-Aminolevulinate. 5-Aminolevulinate <=> (S)-4-Amino-5-oxopentanoate (R02272, EC 5.4.3.8). Catalysed by glutamate-1-semialdehyde 2,1-aminomutase: A6C57_23200.
(4) 5-Aminolevulinate => Porphobilinogen. 2 5-Aminolevulinate <=> Porphobilinogen + 2 H2O (R00036, EC 4.2.1.24). Catalysed by porphobilinogen synthase: A6C57_05820.
(5) Porphobilinogen => Hydroxymethylbilane. 4 Porphobilinogen + H2O <=> Hydroxymethylbilane + 4 Ammonia (R00084, EC 2.5.1.61). Catalysed by hydroxymethylbilane synthase: A6C57_08870.
(6) Hydroxymethylbilane => Uroporphyrinogen III. Hydroxymethylbilane <=> Uroporphyrinogen III + H2O (R03165, EC 4.2.1.75). Catalysed by uroporphyrinogen-III synthase: A6C57_16320.
(7) Uroporphyrinogen III => Coproporphyrinogen III. Uroporphyrinogen III <=> Coproporphyrinogen III + 4 CO2 (R03197, EC 4.1.1.37). Catalysed by uroporphyrinogen decarboxylase: hemE (A6C57_05750).
(8) Coproporphyrinogen III => Protoporphyrinogen IX. Coproporphyrinogen III + Oxygen <=> Protoporphyrinogen IX + 2 CO2 + 2 H2O (R03220, EC 1.3.3.3). Catalysed by coproporphyrinogen III oxidase: A6C57_24430. Alternatively: Coproporphyrinogen III + 2 S-Adenosyl-L-methionine <=> Protoporphyrinogen IX + 2 CO2 + 2 L-Methionine + 2 5'-Deoxyadenosine (R06895, EC 1.3.98.3). Catalysed by oxygen-independent coproporphyrinogen III oxidase: A6C57_05110.
(9) Protoporphyrinogen IX => Protoporphyrin. Protoporphyrinogen IX + 3 Oxygen <=> Protoporphyrin + 3 Hydrogen peroxide (R03222, EC 1.3.3.4). Catalysed by protoporphyrinogen/coproporphyrinogen III oxidase: A6C57_15160. Alternatively: Protoporphyrinogen IX + 3 Acceptor <=> Protoporphyrin + 3 Reduced acceptor (R12605, EC 1.3.99.-). Catalysed by protoporphyrinogen IX oxidase: A6C57_05085.
(10) Protoporphyrin => Heme. Protoporphyrin + Fe2+ <=> Heme + 2 H+ (R00310, EC 4.98.1.1). Catalysed by protoporphyrin/coproporphyrin ferrochelatase: A6C57_13920.

## Heme biosynthesis, bacteria, glutamyl-tRNA => coproporphyrin III => heme (module M00926, partly present)
(1) L-Glutamyl-tRNA(Glu) => (S)-4-Amino-5-oxopentanoate. Reaction R04109 (A6C57_03990), as in step 2 of module M00121.
(2) (S)-4-Amino-5-oxopentanoate => 5-Aminolevulinate. Reaction R02272 (A6C57_23200), as in step 3 of module M00121.
(3) 5-Aminolevulinate => Porphobilinogen. Reaction R00036 (A6C57_05820), as in step 4 of module M00121.
(4) Porphobilinogen => Hydroxymethylbilane. Reaction R00084 (A6C57_08870), as in step 5 of module M00121.
(5) Hydroxymethylbilane => Uroporphyrinogen III. Reaction R03165 (A6C57_16320), as in step 6 of module M00121.
(6) Uroporphyrinogen III => Coproporphyrinogen III. Reaction R03197 (hemE), as in step 7 of module M00121.
(7) Coproporphyrinogen III => Coproporphyrin III. Coproporphyrinogen III + 3 Oxygen <=> Coproporphyrin III + 3 Hydrogen peroxide (R04178, EC 1.3.3.15). Catalysed by protoporphyrinogen/coproporphyrinogen III oxidase: A6C57_15160.
(8) Coproporphyrin III => Fe-coproporphyrin III. Fe-coproporphyrin III + 2 H+ <=> Coproporphyrin III + Fe2+ (R11329, EC 4.99.1.9). Catalysed by protoporphyrin/coproporphyrin ferrochelatase: A6C57_13920.
(9) Fe-coproporphyrin III => Heme. Reaction R11522. No gene is listed for this step.

## Siroheme biosynthesis, glutamyl-tRNA => siroheme (module M00846, partly present)
(1) L-Glutamyl-tRNA(Glu) => (S)-4-Amino-5-oxopentanoate. Reaction R04109 (A6C57_03990), as in step 2 of module M00121.
(2) (S)-4-Amino-5-oxopentanoate => 5-Aminolevulinate. Reaction R02272 (A6C57_23200), as in step 3 of module M00121.
(3) 5-Aminolevulinate => Porphobilinogen. Reaction R00036 (A6C57_05820), as in step 4 of module M00121.
(4) Porphobilinogen => Hydroxymethylbilane. Reaction R00084 (A6C57_08870), as in step 5 of module M00121.
(5) Hydroxymethylbilane => Uroporphyrinogen III. Reaction R03165 (A6C57_16320), as in step 6 of module M00121.
(6) Uroporphyrinogen III => Precorrin 2. 2 S-Adenosyl-L-methionine + Uroporphyrinogen III <=> 2 S-Adenosyl-L-homocysteine + Precorrin 2 (R03194, EC 2.1.1.107). Catalysed by uroporphyrin-III C-methyltransferase: A6C57_18485, A6C57_18765.
(7) Precorrin 2 => Sirohydrochlorin. Precorrin 2 + NAD+ <=> Sirohydrochlorin + NADH + H+ (R03947, EC 1.3.1.76). Catalysed by precorrin-2 dehydrogenase: A6C57_16505.
(8) Sirohydrochlorin => Siroheme. Reaction R02864. No gene is listed for this step.

## Further reactions
  Cob(II)yrinate a,c diamide => Adenosyl cobyrinate a,c diamide. 2 ATP + 2 Cob(II)yrinate a,c diamide + [Reduced NADPH---hemoprotein reductase] <=> 2 Triphosphate + 2 Adenosyl cobyrinate a,c diamide + [Oxidized NADPH---hemoprotein reductase] (R12184, EC 2.5.1.17). Catalysed by cob(I)alamin adenosyltransferase: A6C57_05590.
  Dimethylbenzimidazole => N1-(5-Phospho-alpha-D-ribosyl)-5,6-dimethylbenzimidazole. Nicotinate D-ribonucleotide + Dimethylbenzimidazole <=> Nicotinate + N1-(5-Phospho-alpha-D-ribosyl)-5,6-dimethylbenzimidazole + H+ (R04148, EC 2.4.2.21). Catalysed by nicotinate-nucleotide--dimethylbenzimidazole phosphoribosyltransferase: A6C57_17955.
  N1-(5-Phospho-alpha-D-ribosyl)-5,6-dimethylbenzimidazole => alpha-Ribazole. N1-(5-Phospho-alpha-D-ribosyl)-5,6-dimethylbenzimidazole + H2O <=> alpha-Ribazole + Orthophosphate (R04594, EC 3.1.3.73). Catalysed by alpha-ribazole phosphatase: A6C57_17985.
  Adenosine-GDP-cobinamide + alpha-Ribazole => Cobamide coenzyme. Cobamide coenzyme + GMP <=> Adenosine-GDP-cobinamide + alpha-Ribazole (R05223, EC 2.7.8.26). Catalysed by adenosylcobinamide-GDP ribazoletransferase: A6C57_17970.
  Cob(I)yrinate a,c diamide => Adenosyl cobyrinate a,c diamide. Cob(I)yrinate a,c diamide + ATP <=> Adenosyl cobyrinate a,c diamide + Triphosphate (R05220, EC 2.5.1.17). Catalysed by cob(I)alamin adenosyltransferase: A6C57_05590.
  Uroporphyrinogen I => Coproporphyrinogen I. Uroporphyrinogen I <=> Coproporphyrinogen I + 4 CO2 (R04972, EC 4.1.1.37). Catalysed by uroporphyrinogen decarboxylase: hemE.
  Protoporphyrin => Magnesium protoporphyrin. ATP + Protoporphyrin + Magnesium cation + H2O <=> ADP + Orthophosphate + Magnesium protoporphyrin + 2 H+ (R03877, EC 6.6.1.1). Catalysed by magnesium chelatase subunit I: A6C57_02790.
  Heme => Heme O. Heme + H2O + trans,trans-Farnesyl diphosphate <=> Heme O + Diphosphate (R07411, EC 2.5.1.141). Catalysed by heme o synthase: A6C57_03800.
  Heme O => Heme A. Heme O + H2O + 2 Acceptor <=> Heme A + 2 Reduced acceptor (R07412, EC 1.17.99.9). Catalysed by heme a synthase: A6C57_03805.
  Cob(I)alamin => Cobamide coenzyme. ATP + Cob(I)alamin <=> Triphosphate + Cobamide coenzyme (R01492, EC 2.5.1.17). Catalysed by cob(I)alamin adenosyltransferase: A6C57_05590.
  Cobinamide => Adenosyl cobinamide. ATP + Cobinamide <=> Triphosphate + Adenosyl cobinamide (R07268, EC 2.5.1.17). Catalysed by cob(I)alamin adenosyltransferase: A6C57_05590.

## Modules complete in this genome
  Heme biosynthesis, plants and bacteria, glutamate => heme (M00121)
